Organism: Neisseria elongata subsp. glycolytica ATCC 29315. Proteins placed by automatic annotation (unreviewed entries).

Sub-pathway: (S)-tetrahydrodipicolinate from L-aspartate
Step 1 of 4: aspartate kinase (EC 2.7.2.4). Genes: NELON_02785 (A0A0B5CNY9)
  L-aspartate + ATP = 4-phospho-L-aspartate + ADP [RHEA:23776]
Step 2 of 4: aspartate-semialdehyde dehydrogenase (EC 1.2.1.11). Genes: asd (NELON_10970, D4DT17)
  L-aspartate 4-semialdehyde + phosphate + NADP(+) = 4-phospho-L-aspartate + NADPH + H(+) [RHEA:24284]
Step 3 of 4: 4-hydroxy-tetrahydrodipicolinate synthase (EC 4.3.3.7). Genes: dapA (NELON_09915, D4DTJ0)
  L-aspartate 4-semialdehyde + pyruvate = (2S,4S)-4-hydroxy-2,3,4,5-tetrahydrodipicolinate + H2O + H(+) [RHEA:34171]
Step 4 of 4: 4-hydroxy-tetrahydrodipicolinate reductase (EC 1.17.1.8). Genes: dapB (NELON_09985, D4DMS8)
  (S)-2,3,4,5-tetrahydrodipicolinate + NADP(+) + H2O = (2S,4S)-4-hydroxy-2,3,4,5-tetrahydrodipicolinate + NADPH + H(+) [RHEA:35331]
  (S)-2,3,4,5-tetrahydrodipicolinate + NAD(+) + H2O = (2S,4S)-4-hydroxy-2,3,4,5-tetrahydrodipicolinate + NADH + H(+) [RHEA:35323]

Sub-pathway: LL-2,6-diaminopimelate from (S)-tetrahydrodipicolinate (succinylase route)
Step 1 of 3: 2,3,4,5-tetrahydropyridine-2,6-dicarboxylate N-succinyltransferase (EC 2.3.1.117). Genes: dapD (NELON_02650, D4DT73)
  (S)-2,3,4,5-tetrahydrodipicolinate + succinyl-CoA + H2O = (S)-2-succinylamino-6-oxoheptanedioate + CoA [RHEA:17325]
Step 3 of 3: succinyl-diaminopimelate desuccinylase (EC 3.5.1.18). Genes: dapE (NELON_10105, D4DMV5)
  N-succinyl-(2S,6S)-2,6-diaminopimelate + H2O = (2S,6S)-2,6-diaminopimelate + succinate [RHEA:22608]

Sub-pathway: DL-2,6-diaminopimelate from LL-2,6-diaminopimelate
Step 1 of 1: diaminopimelate epimerase (EC 5.1.1.7). Genes: dapF (NELON_09455, D4DPB0)
  (2S,6S)-2,6-diaminopimelate = meso-2,6-diaminopimelate [RHEA:15393]

Sub-pathway: L-lysine from DL-2,6-diaminopimelate
Step 1 of 1: diaminopimelate decarboxylase (EC 4.1.1.20). Genes: lysA (NELON_00605, D4DVJ8)
  meso-2,6-diaminopimelate + H(+) = L-lysine + CO2 [RHEA:15101]

Pathway: L-lysine biosynthesis via DAP pathway (amino-acid biosynthesis) in Neisseria elongata subsp. glycolytica ATCC 29315.
